Organism: Limnochorda pilosa HC45, genome GCF_001544015.1 (Other_Bacillota); 2 of 3 orthologous groups of one pathway present.

- ThrB, Homoserine kinase (COG0083; EC 2.7.1.39): LIP_RS08245 (WP_082726043.1, 308 aa)
  L-homoserine + ATP = O-phospho-L-homoserine + ADP + H(+)
- ThrC, Threonine synthase (COG0498; EC 4.2.3.1): LIP_RS00845 (WP_068133065.1, 409 aa), LIP_RS01170 (WP_068133223.1, 415 aa), LIP_RS04275 (WP_068134799.1, 416 aa), LIP_RS08250 (WP_068136728.1, 356 aa), LIP_RS09410 (WP_158509615.1, 402 aa)
  O-phospho-L-homoserine + H2O = L-threonine + phosphate
Not found in this genome: SrkA (COG2334)

Pathway or system: Threonine biosynthesis.
